One subsystem of 16bestgem Undaria pinnatifida, a genome-scale metabolic model of Undaria pinnatifida: 4 reactions and 9 genes.

- D-myo-inositol (1,2,3) trisphosphate + H2O -> D-myo-inositol (1,2) bisphosphate + phosphate in the cytosol. RXN-7250, encoded by (UNPIN0011CG0080) or (UNPIN0182CG0050).
- D-myo-inositol (1,2) bisphosphate + H2O -> phosphate + 1D-myo-inositol 2-monophosphate in the cytosol. RXN-7246, encoded by (UNPIN0011CG0080) or (UNPIN0182CG0050).
- 1D-myo-inositol 2-monophosphate + H2O -> myo-inositol + phosphate in the cytosol. RXN-10949, encoded by (UNPIN2650CG0010) or (UNPIN0372CG0040) or (UNPIN0030CG0280) or (UNPIN0210CG0110 and UNPIN0411CG0030) or (UNPIN0449CG0120) or (UNPIN0488CG0050).
- H2O + 1D-myo-inositol 1-monophosphate -> myo-inositol + phosphate in the cytosol. myo-Inositol 1-phosphate phosphahydrolase, encoded by (UNPIN0372CG0040) or (UNPIN2650CG0010) or (UNPIN0030CG0280) or (UNPIN0210CG0110 and UNPIN0411CG0030) or (UNPIN0449CG0120) or (UNPIN0488CG0050).

Genes: UNPIN0011CG0080, UNPIN0182CG0050, UNPIN2650CG0010, UNPIN0372CG0040, UNPIN0030CG0280, UNPIN0210CG0110, UNPIN0411CG0030, UNPIN0449CG0120, UNPIN0488CG0050

Subsystem: phytate degradation I